A KEGG organism pathway
Organism: Nonlabens sp. MB-3u-79 (Prokaryotes > Bacteria > Bacteroidota > Nonlabens)
The steps and any description are KEGG's general ones. This genome's genes are matched to them by orthology.

Reactions
  2,5-Dichloro-carboxymethylenebut-2-en-4-olide => 2,5-Dichloro-4-oxohex-2-enedioate. 2,5-Dichloro-carboxymethylenebut-2-en-4-olide + H2O <=> 2,5-Dichloro-4-oxohex-2-enedioate (R06835, EC 3.1.1.45). Catalysed by carboxymethylenebutenolidase: CW736_12785.
  cis-2-Chloro-4-carboxymethylenebut-2-en-1,4-olide => 2-Chloromaleylacetate. cis-2-Chloro-4-carboxymethylenebut-2-en-1,4-olide + H2O <=> 2-Chloromaleylacetate (R05511, EC 3.1.1.45). Catalysed by carboxymethylenebutenolidase: CW736_12785.
  trans-4-Carboxymethylenebut-2-en-4-olide => 2-Maleylacetate. trans-4-Carboxymethylenebut-2-en-4-olide + H2O <=> 2-Maleylacetate (R06838, EC 3.1.1.45). Catalysed by carboxymethylenebutenolidase: CW736_12785.
  cis-4-Carboxymethylenebut-2-en-4-olide => 2-Maleylacetate. cis-4-Carboxymethylenebut-2-en-4-olide + H2O <=> 2-Maleylacetate (R03893, EC 3.1.1.45). Catalysed by carboxymethylenebutenolidase: CW736_12785.
  Protoanemonin => cis-Acetylacrylate. Protoanemonin + H2O <=> cis-Acetylacrylate (R05510, EC 3.1.1.45). Catalysed by carboxymethylenebutenolidase: CW736_12785.
  2,3,5-Trichlorodienelactone => 2,3,5-Trichloromaleylacetate. 2,3,5-Trichlorodienelactone + H2O <=> 2,3,5-Trichloromaleylacetate (R09136, EC 3.1.1.45). Catalysed by carboxymethylenebutenolidase: CW736_12785.

The pathway described above: Chlorocyclohexane and chlorobenzene degradation - Nonlabens sp. MB-3u-79
KEGG pathway nob00361
Class: Metabolism > Xenobiotics biodegradation and metabolism
